2653933.3 (emmamglass/ProbioticsAndWomensHealth): Fatty acid elongation
Organism: Citrobacter telavivensis
18 reactions and 10 genes.
The model file names no subsystems; reactions are grouped by the subsystem or pathway that their identifiers have in BiGG, VMH, KEGG or MetaCyc, so a group may be only a fragment of its pathway.
The model names genes by KEGG entries, such as cama:F384_20830. These are probably homologs, not this organism's own genes.

1. Enoyl-Coa Hydratase (C10:0) (rxn34730_c), EC 4.2.1.17, 4.2.1.74
   (S)-Hydroxydecanoyl-CoA ⇌ H2O + (2E)-Decenoyl-CoA  (cytosol)
   Genes: cama:F384_20830 or cama:F384_12485 or dex:HWD60_13890 or aori:SD37_11980

2. 3-Hydroxyacyl-Coa Dehydrogenase (C12:0) (rxn34737_c), EC 1.1.1.211, 1.1.1.35
   3-Oxododecanoyl-CoA + NADH + H+ ⇌ (S)-3-Hydroxydodecanoyl-CoA + NAD  (cytosol)
   Genes: cama:F384_20830 or cama:F384_12485

3. Enoyl-Coa Hydratase (C12:0) (rxn34731_c), EC 4.2.1.17, 4.2.1.74
   (S)-3-Hydroxydodecanoyl-CoA ⇌ H2O + (2E)-Dodecenoyl-CoA  (cytosol)
   Genes: cama:F384_20830 or cama:F384_12485 or dex:HWD60_13890 or aori:SD37_11980

4. 3-Hydroxyacyl-Coa Dehydrogenase (C14:0) (rxn34738_c), EC 1.1.1.211, 1.1.1.35
   3-Oxotetradecanoyl-CoA + NADH + H+ ⇌ (S)-3-Hydroxytetradecanoyl-CoA + NAD  (cytosol)
   Genes: cama:F384_20830 or cama:F384_12485

5. Enoyl-Coa Hydratase (C14:0) (rxn34732_c), EC 4.2.1.17, 4.2.1.74
   (S)-3-Hydroxytetradecanoyl-CoA ⇌ H2O + (2E)-Tetradecenoyl-CoA  (cytosol)
   Genes: cama:F384_20830 or cama:F384_12485 or dex:HWD60_13890 or aori:SD37_11980

6. 3-Hydroxyacyl-Coa Dehydrogenase (C16:0) (rxn34739_c), EC 1.1.1.211, 1.1.1.35
   3-Oxopalmitoyl-CoA + NADH + H+ ⇌ (S)-3-Hydroxyhexadecanoyl-CoA + NAD  (cytosol)
   Genes: cama:F384_20830 or cama:F384_12485

7. Enoyl-Coa Hydratase (C16:0) (rxn34733_c), EC 4.2.1.17, 4.2.1.74
   (S)-3-Hydroxyhexadecanoyl-CoA ⇌ H2O + (2E)-Hexadecenoyl-CoA  (cytosol)
   Genes: cama:F384_20830 or cama:F384_12485 or dex:HWD60_13890 or aori:SD37_11980

8. 3-ketoacyl-CoA thiolase (rxn19982_c), EC 2.3.1.16
   CoA + 3-Oxododecanoyl-CoA ⇌ Acetyl-CoA + Decanoyl-CoA  (cytosol)
   Genes: cama:F384_12490 or cfar:CI104_13795 or cfar:CI104_24655

9. Acetyl-Coa C-Acyltransferase, Putative / 3-Ketoacyl-Coa Thiolase, Putative (rxn19980_c), EC 2.3.1.16, 2.3.1.9
   Acetyl-CoA + Butyryl-CoA ⇌ CoA + 3-Oxohexanoyl-CoA  (cytosol)
   Genes: cama:F384_12490 or cama:F384_18585 or cfar:CI104_13795 or cfar:CI104_20455 or cfar:CI104_24655 or cama:F384_11935

10. 3-Hydroxyacyl-Coa Dehydrogenase (C6:0) (rxn34734_c), EC 1.1.1.211, 1.1.1.35
   3-Oxohexanoyl-CoA + NADH + H+ ⇌ NAD + (S)-Hydroxyhexanoyl-CoA  (cytosol)
   Genes: cama:F384_20830 or cama:F384_12485

11. Enoyl-Coa Hydratase (C6:0) (rxn34728_c), EC 4.2.1.-, 4.2.1.17, 4.2.1.74
   (S)-Hydroxyhexanoyl-CoA ⇌ H2O + (2E)-Hexenoyl-CoA  (cytosol)
   Genes: cama:F384_20830 or cama:F384_12485 or dex:HWD60_13890 or aori:SD37_11980

12. 3-ketoacyl-CoA thiolase (rxn19979_c), EC 2.3.1.155, 2.3.1.16
   CoA + 3-Oxopalmitoyl-CoA ⇌ Acetyl-CoA + Myristoyl-CoA  (cytosol)
   Genes: cama:F384_12490 or cfar:CI104_13795 or cfar:CI104_24655

13. Acetyl-Coa C-Acyltransferase, Putative / 3-Ketoacyl-Coa Thiolase, Putative (rxn19989_c), EC 2.3.1.16
   Acetyl-CoA + Hexanoyl-CoA ⇌ CoA + 3-Oxooctanoyl-CoA  (cytosol)
   Genes: cama:F384_12490 or cfar:CI104_13795 or cfar:CI104_24655

14. 3-Hydroxyacyl-Coa Dehydrogenase (C8:0) (rxn34735_c), EC 1.1.1.211, 1.1.1.35
   3-Oxooctanoyl-CoA + NADH + H+ ⇌ (S)-Hydroxyoctanoyl-CoA + NAD  (cytosol)
   Genes: cama:F384_20830 or cama:F384_12485

15. Enoyl-Coa Hydratase (C8:0) (rxn34729_c), EC 4.2.1.17, 4.2.1.74
   (S)-Hydroxyoctanoyl-CoA ⇌ H2O + (2E)-Octenoyl-CoA  (cytosol)
   Genes: cama:F384_20830 or cama:F384_12485 or dex:HWD60_13890 or aori:SD37_11980

16. 3-ketoacyl-CoA thiolase (rxn19986_c), EC 2.3.1.16
   CoA + 3-Oxotetradecanoyl-CoA ⇌ Acetyl-CoA + Lauroyl-CoA  (cytosol)
   Genes: cama:F384_12490 or cfar:CI104_13795 or cfar:CI104_24655

17. 3-ketoacyl-CoA thiolase (rxn19988_c), EC 2.3.1.16
   3-Oxodecanoyl-CoA + CoA ⇌ Acetyl-CoA + Octanoyl-CoA  (cytosol)
   Genes: cama:F384_12490 or cfar:CI104_13795 or cfar:CI104_24655

18. (3S)-3-Hydroxyacyl-CoA hydro-lyase (rxn06216_c), EC 4.2.1.-, 4.2.1.134, 4.2.1.17
   (S)-3-Hydroxyacyl-CoA ⇌ trans-2-Enoyl-CoA + H2O  (cytosol)
   Genes: dex:HWD60_13890

Genes: cama:F384_20830, cama:F384_12485, dex:HWD60_13890, aori:SD37_11980, cama:F384_12490, cfar:CI104_13795, cfar:CI104_24655, cama:F384_18585, cfar:CI104_20455, cama:F384_11935